Lipopolysaccharide biosynthesis in Segnochrobactrum spirostomi

Class: Bacterial outer membrane biogenesis. Proteins placed by automatic annotation (unreviewed entries).

Member: 3-deoxy-8-phosphooctulonate synthase (EC 2.5.1.55). Genes: kdsA (F0357_01495, A0A6A7XZ27)
  D-arabinose 5-phosphate + phosphoenolpyruvate + H2O = 3-deoxy-alpha-D-manno-2-octulosonate-8-phosphate + phosphate [RHEA:14053]
